# Valine, leucine and isoleucine degradation - Streptococcus uberis
KEGG pathway sub00280
Organism: Streptococcus uberis (Prokaryotes > Bacteria > Bacilli > Streptococcus)
Derived from the reference map by orthology, which does not show that the pathway is active here.
Class: Metabolism > Amino acid metabolism

Reactions:
L-Leucine <=> 4-Methyl-2-oxopentanoate. L-Leucine + 2-Oxoglutarate <=> 4-Methyl-2-oxopentanoate + L-Glutamate (R01090, EC 2.6.1.42). Catalysed by branched-chain amino acid aminotransferase: SUB1010.
Enzyme N6-(dihydrolipoyl)lysine => Enzyme N6-(lipoyl)lysine. Enzyme N6-(dihydrolipoyl)lysine + NAD+ <=> Enzyme N6-(lipoyl)lysine + NADH + H+ (R07618, EC 1.8.1.4). Catalysed by dihydrolipoyl dehydrogenase: acoL (SUB1100).
Acetyl-CoA <=> Acetoacetyl-CoA. 2 Acetyl-CoA <=> CoA + Acetoacetyl-CoA (R00238, EC 2.3.1.9). Catalysed by acetyl-CoA C-acetyltransferase: atoB2 (SUB1394), thlA (SUB1804).
Acetyl-CoA + Acetoacetyl-CoA => (S)-3-Hydroxy-3-methylglutaryl-CoA. (S)-3-Hydroxy-3-methylglutaryl-CoA + CoA <=> Acetyl-CoA + H2O + Acetoacetyl-CoA (R01978, EC 2.3.3.10). Catalysed by hydroxymethylglutaryl-CoA synthase: mvaS (SUB0770).
L-Valine <=> 3-Methyl-2-oxobutanoic acid. L-Valine + 2-Oxoglutarate <=> 3-Methyl-2-oxobutanoic acid + L-Glutamate (R01214, EC 2.6.1.42). Catalysed by branched-chain amino acid aminotransferase: SUB1010.
L-Isoleucine <=> (S)-3-Methyl-2-oxopentanoic acid. L-Isoleucine + 2-Oxoglutarate <=> (S)-3-Methyl-2-oxopentanoic acid + L-Glutamate (R02199, EC 2.6.1.42). Catalysed by branched-chain amino acid aminotransferase: SUB1010.
